Myo-inositol biosynthesis in [Emmonsia] crescens

Class: Polyol metabolism. Proteins placed by automatic annotation (unreviewed entries).

Sub-pathway: myo-inositol from D-glucose 6-phosphate
Step 1 of 2: inositol-3-phosphate synthase (EC 5.5.1.4). Genes: GX50_01378 (A0A2B7ZH35)
  D-glucose 6-phosphate = 1D-myo-inositol 3-phosphate [RHEA:10716]
Step 2 of 2: inositol-phosphate phosphatase (EC 3.1.3.25). Genes: GX50_05050 (A0A2B7ZFK4)
  a myo-inositol phosphate + H2O = myo-inositol + phosphate [RHEA:24056]
